Riboflavin biosynthesis in Paraphoma chrysanthemicola

Class: Cofactor biosynthesis. Proteins placed by automatic annotation (unreviewed entries).

Sub-pathway: 2-hydroxy-3-oxobutyl phosphate from D-ribulose 5-phosphate
Step 1 of 1: 3,4-dihydroxy-2-butanone-4-phosphate synthase (EC 4.1.99.12). Genes: FB567DRAFT_566692 (A0A8K0RCN2)
  D-ribulose 5-phosphate = (2S)-2-hydroxy-3-oxobutyl phosphate + formate + H(+) [RHEA:18457]

Sub-pathway: riboflavin from 2-hydroxy-3-oxobutyl phosphate and 5-amino-6-(D-ribitylamino)uracil
Step 1 of 2: 6,7-dimethyl-8-ribityllumazine synthase (EC 2.5.1.78). Genes: FB567DRAFT_552734 (A0A8K0QY56)
  (2S)-2-hydroxy-3-oxobutyl phosphate + 5-amino-6-(D-ribitylamino)uracil = 6,7-dimethyl-8-(1-D-ribityl)lumazine + phosphate + 2 H2O + H(+) [RHEA:26152]
